# nodular goiter

Organism: Mus musculus
Source: Rat Genome Database disease ontology annotations
Evidence codes: ISO sequence orthology

An enlarged THYROID GLAND containing multiple nodules (THYROID NODULE), usually resulting from recurrent thyroid HYPERPLASIA and involution over many years to produce the irregular enlargement. Multinodular goiters may be nontoxic or may induce THYROTOXICOSIS.

Genes annotated directly (2):
- Il6 (interleukin 6): ISO from CTD PMID:16372246
- Aagab (alpha- and gamma-adaptin binding protein): ISO from ClinVar

Further genes annotated to more specific terms (9):
Cldn9, Diaph1, Dicer1, Foxi1, Kcnj10, Otof, Pten, Slc26a4, Tg

Identifier: DOID:13197
Synonyms: Nodular Goiters; nodular goitre
Parent terms: is a goiter
Child terms with annotated genes: multinodular goiter (3); Pendred syndrome (6)
